Target: A6JEC7
Organism: Rattus norvegicus (translated from human by orthology)
Identifier: A6JEC7

Regulation collected from pathway and interaction resources:
Tshb (Thyrotropin subunit beta) activates A6JEC7 [CellCall, CellChatDB, CellPhoneDB, CellTalkDB, Fantom5, Guide2Pharma, HINT, HPMR, HPRD, KEGG-MEDICUS, NetPath, Ramilowski2015, Reactome, SIGNOR, STRING, Wang, connectomeDB2020, iTALK, scConnect; PMID 15571461, 2558651, 35940204, 35940205, 26, 20181794, 12045258]
Cga (Glycoprotein hormones alpha chain) activates A6JEC7 [CellCall, CellChatDB, CellTalkDB, Fantom5, Guide2Pharma, HINT, HPMR, KEGG, NetPath, Ramilowski2015, Reactome, SIGNOR, STRING, Wang, iTALK; PMID 35940204, 35940205, 15571461, 20181794, 12045258]
Gnas (Guanine nucleotide-binding protein G(s) subunit alpha isoforms XLas) acts on A6JEC7 [CellTalkDB, Cellinker, EMBRACE, Fantom5, HINT, HPRD, NetPath, Ramilowski2015, connectomeDB2020, iTALK; PMID 9525885, 35940204, 35940205, 17891229]
Gnas (Protein ALEX) acts on A6JEC7 [CellTalkDB, Cellinker, EMBRACE, Fantom5, HINT, HPRD, NetPath, Ramilowski2015, connectomeDB2020, iTALK; PMID 9525885, 35940204, 35940205, 17891229]
Gnas (Guanine nucleotide-binding protein G(s) subunit alpha isoforms short) acts on A6JEC7 [CellTalkDB, Cellinker, EMBRACE, Fantom5, HINT, HPRD, NetPath, Ramilowski2015, connectomeDB2020, iTALK; PMID 9525885, 35940204, 35940205, 17891229]
Gnas (Neuroendocrine secretory protein 55) acts on A6JEC7 [CellTalkDB, Cellinker, EMBRACE, Fantom5, HINT, HPRD, NetPath, Ramilowski2015, connectomeDB2020, iTALK; PMID 9525885, 35940204, 35940205, 17891229]
Calr (Calreticulin) acts on A6JEC7 [CellTalkDB, EMBRACE, Fantom5, HPRD, NetPath, Ramilowski2015, SPIKE, connectomeDB2020, iTALK; PMID 12383251, 16189514]
Gnai2 (Guanine nucleotide-binding protein G(i) subunit alpha-2) acts on A6JEC7 [CellTalkDB, Cellinker, EMBRACE, Fantom5, HPRD, NetPath, Ramilowski2015, connectomeDB2020, iTALK; PMID 8552586, 17891229]
A0A8I6AM23 acts on A6JEC7 [HPRD, NetPath, PhosphoPoint; PMID 10809230]
A6HLV7 acts on A6JEC7 [CellCall, CellTalkDB, Reactome; PMID 32196115]
Adcyap1 (Pituitary adenylate cyclase-activating polypeptide) acts on A6JEC7 [CellCall, CellTalkDB, Reactome; PMID 32196115]
Adm (Pro-adrenomedullin) acts on A6JEC7 [CellTalkDB, Reactome; PMID 32196115]
Adm2 (Protein ADM2) acts on A6JEC7 [CellTalkDB, Reactome; PMID 32196115]
Avp (Vasopressin-neurophysin 2-copeptin) acts on A6JEC7 [CellTalkDB, Reactome; PMID 32196115]
Calca acts on A6JEC7 [CellTalkDB, Reactome; PMID 32196115]
Crh (Corticotropin-releasing hormone) acts on A6JEC7 [CellTalkDB, Reactome; PMID 32196115]
F6PTD9 acts on A6JEC7 [CellCall, CellTalkDB, Reactome; PMID 32196115]
Fn1 acts on A6JEC7 [CellTalkDB, Cellinker, EMBRACE, Fantom5, HPRD, Ramilowski2015, connectomeDB2020, iTALK; PMID 11981027]
Fshb (Follitropin subunit beta) acts on A6JEC7 [CellCall, CellTalkDB, Reactome; PMID 32196115]
Ghrh (Somatoliberin) acts on A6JEC7 [CellTalkDB, Reactome; PMID 32196115]
Gip (Gastric inhibitory polypeptide) acts on A6JEC7 [CellCall, CellTalkDB, Reactome; PMID 32196115]
Gpha2 (Glycoprotein hormone alpha-2) activates A6JEC7 [CellTalkDB, Fantom5, HPMR, Ramilowski2015, SIGNOR, Wang, connectomeDB2020, iTALK; PMID 12045258]
Gphb5 activates A6JEC7 [KEGG, Wang, connectomeDB2020; PMID 16210345]
Iapp (Islet amyloid polypeptide) acts on A6JEC7 [CellTalkDB, Reactome; PMID 32196115]
Insl3 (Insulin-like 3) acts on A6JEC7 [CellTalkDB, Reactome; PMID 32196115]
Jak2 (Tyrosine-protein kinase JAK2) acts on A6JEC7 [HPRD, NetPath, PhosphoPoint; PMID 10809230]
Lhb (Lutropin subunit beta) acts on A6JEC7 [CellTalkDB, Reactome; PMID 32196115]
Nps (Neuropeptide S) acts on A6JEC7 [CellTalkDB, Reactome; PMID 32196115]
Pth (Parathyroid hormone) acts on A6JEC7 [CellTalkDB, Reactome; PMID 32196115]
Pthlh acts on A6JEC7 [CellTalkDB, Reactome; PMID 32196115]
Rln1 (Prorelaxin 1) acts on A6JEC7 [CellTalkDB, Reactome; PMID 32196115]
Rln3 (Relaxin-3) acts on A6JEC7 [CellTalkDB, Reactome; PMID 32196115]
Sct (Secretin) acts on A6JEC7 [CellTalkDB, Reactome; PMID 32196115]
Vip acts on A6JEC7 [CellCall, CellTalkDB, Reactome; PMID 32196115]
Signalling regulators without a cited paper, each activates (majority of sources) or inhibits A6JEC7: AABR07065781.1, ENSRNOG00000063341, ENSRNOG00000069940, Ighl7 [KEGG]
Signalling regulators without a cited paper, each activates A6JEC7: Il6 [Wang]
Ttf1 induces transcription of A6JEC7 [ExTRI, NTNU.Curated; PMID 10807057, 15929662, 7565801, 7654187, 7997232, 8145764, 8813723]
Pax8 (Paired box protein Pax-8) represses transcription of A6JEC7 [ARACNe-GTEx, ExTRI, TRRUST, DoRothEA confidence A; PMID 15929662, 17614769]
Foxp3 regulates transcription of A6JEC7 [HTRIdb; PMID 20554955]
Binding partners, no direction known: A6I5C4 [HPRD, InnateDB, NetPath; PMID 12668683]; A6JEC7 [HPRD, NetPath; PMID 15889138, 10809230, 12383251, 12668683, 15775968, 17891229, 18768899, 19299442, 19466745, 20181794, 8552586]; A6K871 [HPRD, NetPath; PMID 8552586, 17891229]; Canx [HPRD, NetPath, SPIKE; PMID 12383251, 16189514]; Gna12 [HPRD, NetPath, SPIKE; PMID 8552586, 16189514]; Gna13 [HPRD, NetPath, SPIKE; PMID 8552586, 17891229, 16189514]; Gnai1 [HPRD, NetPath; PMID 8552586, 17891229]; Gnai3 [HPRD, NetPath; PMID 8552586, 17891229]; Hspa5 [BioGRID, HINT, HPRD, NetPath; PMID 12383251, 33961781]